FAD biosynthesis in Listeria booriae

Class: Cofactor biosynthesis. Proteins placed by automatic annotation (unreviewed entries).

Sub-pathway: FAD from FMN
Step 1 of 1: FAD synthase (EC 2.7.7.2). Genes: EP57_09855 (A0A099W509)
  FMN + ATP + H(+) = FAD + diphosphate [RHEA:17237]
